LOC101506826 targets
Cicer arietinum, PlantRegMap

Product: transcription factor MYB60
Method: promoter motif matches that lie in conserved elements or pass the FunTFBS conservation filter

Targets with a functional binding site (FunTFBS) (70):
LOC101511932, LOC101493455, LOC101497701, LOC101492575, LOC101489310, LOC101505863, LOC101509498, LOC101496274, LOC101497305, LOC105851567, LOC101493328, LOC101497599, LOC101500900, LOC101505842, LOC101500838, LOC101510479, LOC101505112, LOC101504302, LOC101509484, LOC101494271, LOC105851434, LOC101508555, LOC101507508, LOC101515152, LOC101505770,
LOC105851913, LOC101508721, LOC101512294, LOC101507616, LOC101511580, LOC101512634, LOC101504165, LOC101490093, LOC101489989, LOC101489453, LTP2, LOC101505866, LOC101494826, LOC101508099, LOC101490217, LOC101507609, LOC101490434, LOC101500442, LOC105852034, LOC101498971, LOC101493536, LOC101506401, LOC101494612, LOC101499976, LOC101513125,
LOC101493855, TRNAG-GCC, LOC101503019, LOC101515052, LOC101506313, LOC101509737, LOC101495928, LOC101499058, LOC101496722, LOC105852860, LOC101498156, LOC101504574, LOC101503519, LOC105852066, LOC101513050, LOC101502277, LOC105851533, LOC101508010, LOC101491786, LOC105852916

Targets with a motif in a conserved element (404):
CYP73, LOC101488275, LOC101488286, LOC101488390, LOC101488492, LOC101488525, LOC101488533, LOC101488637, LOC101488764, LOC101488788, LOC101488810, LOC101488875, LOC101488982, LOC101489014, LOC101489109, LOC101489207, LOC101489408, LOC101489409, LOC101489410, LOC101489412, LOC101489446, LOC101489645, LOC101489677, LOC101489756, LOC101489840,
LOC101489848, LOC101489887, LOC101489893, LOC101489974, LOC101490004, LOC101490134, LOC101490144, LOC101490410, LOC101490484, LOC101490578, LOC101490586, LOC101490724, LOC101490730, LOC101490770, LOC101490855, LOC101490906, LOC101490927, LOC101490935, LOC101490969, LOC101491029, LOC101491128, LOC101491200, LOC101491219, LOC101491389, LOC101491391,
LOC101491470, LOC101491724, LOC101491890, LOC101492024, LOC101492025, LOC101492161, LOC101492419, LOC101492464, LOC101492560, LOC101492566, LOC101492616, LOC101492632, LOC101492890, LOC101492905, LOC101492933, LOC101492964, LOC101493188, LOC101493258, LOC101493352, LOC101493354, LOC101493386, LOC101493431, LOC101493447, LOC101493820, LOC101493972,
LOC101493989, LOC101494196, LOC101494313, LOC101494376, LOC101494386, LOC101494404, LOC101494526, LOC101494565, LOC101494574, LOC101494624, LOC101494649, LOC101494658, LOC101494721, LOC101494727, LOC101494761, LOC101494771, LOC101494784, LOC101494835, LOC101494840, LOC101494846, LOC101494932, LOC101495020, LOC101495045, LOC101495101, LOC101495141,
LOC101495292, LOC101495301, LOC101495402, LOC101495460, LOC101495509, LOC101495587, LOC101495684, LOC101495893, LOC101495901, LOC101495924, LOC101496011, LOC101496077, LOC101496087, LOC101496166, LOC101496197, LOC101496352, LOC101496365, LOC101496399, LOC101496450, LOC101496451, LOC101496521, LOC101496631, LOC101496787, LOC101496797, LOC101496877,
LOC101496984, LOC101496998, LOC101497030, LOC101497105, LOC101497153, LOC101497325, LOC101497335, LOC101497427, LOC101497649, LOC101497657, LOC101497662, LOC101497677, LOC101497684, LOC101497935, LOC101497946, LOC101497965, LOC101497978, LOC101498086, LOC101498090, LOC101498283, LOC101498309, LOC101498357, LOC101498399, LOC101498450, LOC101498490,
LOC101498581, LOC101498611, LOC101498641, LOC101498655, LOC101498691, LOC101498921, LOC101498973, LOC101499057, LOC101499072, LOC101499097, LOC101499100, LOC101499137, LOC101499474, LOC101499589, LOC101499622, LOC101499706, LOC101499757, LOC101499790, LOC101499815, LOC101500187, LOC101500193, LOC101500230, LOC101500338, LOC101500375, LOC101500418,
LOC101500468, LOC101500486, LOC101500503, LOC101500577, LOC101500775, LOC101500788, LOC101500825, LOC101501011, LOC101501079, LOC101501111, LOC101501128, LOC101501147, LOC101501204, LOC101501391, LOC101501438, LOC101501443, LOC101501463, LOC101501477, LOC101501512, LOC101501532, LOC101501591, LOC101501639, LOC101501855, LOC101501881, LOC101502015,
LOC101502096, LOC101502174, LOC101502228, LOC101502233, LOC101502263, LOC101502354, LOC101502380, LOC101502436, LOC101502645, LOC101502999, LOC101503100, LOC101503308, LOC101503415, LOC101503459, LOC101503479, LOC101503486, LOC101503510, LOC101503511, LOC101503571, LOC101503601, LOC101503687, LOC101503707, LOC101503817, LOC101503936, LOC101504092,
LOC101504365, LOC101504467, LOC101504693, LOC101504717, LOC101504738, LOC101504757, LOC101504852, LOC101504918, LOC101505022, LOC101505199, LOC101505257, LOC101505528, LOC101505563, LOC101505593, LOC101505774, LOC101505905, LOC101505915, LOC101505951, LOC101506224, LOC101506226, LOC101506230, LOC101506322, LOC101506353, LOC101506434, LOC101506452,
LOC101506466, LOC101506648, LOC101506661, LOC101506688, LOC101506801, LOC101506867, LOC101506949, LOC101506986, LOC101507019, LOC101507158, LOC101507306, LOC101507415, LOC101507501, LOC101507594, LOC101507613, LOC101507618, LOC101507624, LOC101507632, LOC101507675, LOC101507683, LOC101507874, LOC101508028, LOC101508073, LOC101508172, LOC101508256,
LOC101508361, LOC101508385, LOC101508393, LOC101508438, LOC101508445, LOC101508545, LOC101508562, LOC101508728, LOC101508764, LOC101508770, LOC101508792, LOC101509263, LOC101509355, LOC101509548, LOC101509614, LOC101509688, LOC101509709, LOC101509726, LOC101509794, LOC101509892, LOC101509986, LOC101510081, LOC101510155, LOC101510275, LOC101510282,
LOC101510436, LOC101510513, LOC101510585, LOC101510618, LOC101510635, LOC101510658, LOC101510660, LOC101510725, LOC101510786, LOC101510815, LOC101510950, LOC101510986, LOC101511035, LOC101511064, LOC101511102, LOC101511268, LOC101511281, LOC101511374, LOC101511390, LOC101511543, LOC101511659, LOC101511751, LOC101511758, LOC101511778, LOC101511898,
LOC101511938, LOC101511954, LOC101511995, LOC101512025, LOC101512145, LOC101512158, LOC101512400, LOC101512409, LOC101512468, LOC101512473, LOC101512475, LOC101512623, LOC101512624, LOC101512762, LOC101512765, LOC101512782, LOC101512925, LOC101512946, LOC101513042, LOC101513107, LOC101513114, LOC101513192, LOC101513291, LOC101513297, LOC101513428,
LOC101513502, LOC101513592, LOC101513913, LOC101514017, LOC101514139, LOC101514218, LOC101514301, LOC101514344, LOC101514420, LOC101514575, LOC101514667, LOC101514698, LOC101514836, LOC101514838, LOC101514911, LOC101514977, LOC101515059, LOC101515107, LOC101515147, LOC101515291, LOC101515415, LOC101515636, LOC101515664, LOC101515696, LOC101515709,
LOC101515741, LOC105851060, LOC105851069, LOC105851198, LOC105851339, LOC105851475, LOC105851580, LOC105851583, LOC105851730, LOC105851769, LOC105851841, LOC105851859, LOC105851911, LOC105851914, LOC105852229, LOC105852401, LOC105852586, LOC105852712, LOC105853040, LOC105853128, psbD, TRNAE-CUC, TRNAK-CUU, TRNAN-GUU, TRNAP-AGG,
TRNAP-CGG, TRNAP-UGG, TRNAV-AAC, TRNAW-CCA
